A KEGG organism pathway
Organism: Serinus canaria (common canary) (Eukaryotes > Animals > Birds > Passeriformes)
Derived from the reference map by orthology, which does not show that the pathway is active here.

## Genes
  DCTN1 (103824652): LOW QUALITY PROTEIN: dynactin subunit 1 [K04648]
  ACTB (103817621): actin, cytoplasmic 1 [K05692]
  103823197: actin, cytoplasmic type 5 [K05692]
  MYL1 (103814573): myosin light chain 1/3, skeletal muscle isoform isoform X1 [K05738]
  TNNC1 (103816983): troponin C, slow skeletal and cardiac muscles [K05865]
  103814372: LOW QUALITY PROTEIN: tubulin alpha-5 chain [K07374]
  103815242: tubulin alpha-3 chain isoform X1 [K07374]
  TUBA8 (103820471): tubulin alpha-8 chain [K07374]
  103822357: tubulin alpha-8 chain [K07374]
  TUBAL3 (103822471): tubulin alpha chain-like 3 isoform X2 [K07374]
  TUBA1A (103824612): LOW QUALITY PROTEIN: tubulin alpha-1A chain [K07374]
  TUBA1B (103824613): tubulin alpha-1 chain-like [K07374]
  108963627: tubulin alpha-1C chain-like [K07374]
  TUBB3 (103816769): tubulin beta-3 chain [K07375]
  103817361: tubulin beta-2 chain [K07375]
  TUBB1 (103818740): tubulin beta-1 chain isoform X1 [K07375]
  TUBB4B (103819063): tubulin beta-4B chain [K07375]
  103824725: tubulin beta-7 chain [K07375]
  TUBB6 (103826578): tubulin beta-6 chain [K07375]
  MYO3A (103813089): myosin-IIIa isoform X1 [K08834; EC 2.7.11.1]
  MYO3B (103814689): myosin-IIIb [K08834; EC 2.7.11.1]
  TPM3 (103823969): tropomyosin alpha-3 chain isoform X9 [K09290]
  MYL2 (103818146): myosin regulatory light chain 2, ventricular/cardiac muscle isoform [K10351]
  MYH9 (103813216): myosin-9 [K10352]
  MYH11 (103817704): myosin-11 isoform X1 [K10352]
  MYH10 (103819902): myosin-10 [K10352]
  ACTA1 (103818506): actin, alpha skeletal muscle [K10354]
  MYO1B (103814537): unconventional myosin-Ib isoform X4 [K10356]
  MYO1E (103816171): unconventional myosin-Ie [K10356]
  MYO1H (103818294): unconventional myosin-Ih [K10356]
  MYO1C (103820106): unconventional myosin-Ic isoform X2 [K10356]
  MYO1D (103821773): unconventional myosin-Id [K10356]
  MYO1F (103821914): LOW QUALITY PROTEIN: unconventional myosin-If [K10356]
  MYO1A (103824865): LOW QUALITY PROTEIN: unconventional myosin-Ia [K10356]
  MYO5A (103816186): unconventional myosin-Va [K10357]
  MYO5C (103816187): unconventional myosin-Vc [K10357]
  MYO5B (103820668): unconventional myosin-Vb isoform X1 [K10357]
  MYO6 (103822577): unconventional myosin-VI [K10358]
  MYO7A (103827216): unconventional myosin-VIIa [K10359]
  MYO9A (103815940): unconventional myosin-IXa isoform X1 [K10360]
  MYO9B (103821925): unconventional myosin-IXb isoform X1 [K10360]
  MYO15A (103817836): LOW QUALITY PROTEIN: unconventional myosin-XV [K10361]
  MYO15B (103819999): myosin XVB [K10361]
  MYO18B (103818287): unconventional myosin-XVIIIb [K10362]
  MYO18A (103820131): unconventional myosin-XVIIIa isoform X12 [K10362]
  CAPZA2 (103813466): F-actin-capping protein subunit alpha-2 isoform X1 [K10364]
  CAPZA1 (103823265): F-actin-capping protein subunit alpha-1 [K10364]
  CAPZB (103824345): F-actin-capping protein subunit beta isoform X1 [K10365]
  TNNI1 (103822363): troponin I, slow skeletal muscle [K10371]
  TPM1 (103815954): tropomyosin alpha-1 chain isoform X2 [K10373]
  TPM2 (103822891): tropomyosin beta chain isoform X1 [K10375]
  TPM4 (103824118): tropomyosin alpha-4 chain isoform X2 [K10375]
  TUBG1 (103821569): tubulin gamma-1 chain [K10389]
  TUBD1 (103820172): tubulin delta chain isoform X1 [K10390]
  TUBE1 (103818537): tubulin epsilon chain isoform X2 [K10391]
  KIF1A (103815497): kinesin-like protein KIF1A isoform X1 [K10392]
  KIF1B (103820775): kinesin-like protein KIF1B isoform X1 [K10392]
  KIF2C (103814972): kinesin-like protein KIF2C isoform X1 [K10393]
  KIF24 (103820684): kinesin-like protein KIF24 [K10393]
  KIF2A (103823127): LOW QUALITY PROTEIN: kinesin-like protein KIF2A [K10393]
  103826099: kinesin-like protein KIF2A [K10393]
  KIF3A (103817465): kinesin-like protein KIF3A isoform X1 [K10394]
  KIF4A (103816435): chromosome-associated kinesin KIF4A [K10395]
  KIF5B (103813077): kinesin-1 heavy chain [K10396; EC 5.6.1.3]
  KIF5C (103814622): kinesin heavy chain [K10396; EC 5.6.1.3]
  KIF5A (115484804): LOW QUALITY PROTEIN: kinesin heavy chain-like [K10396; EC 5.6.1.3]
  KIF9 (103813034): kinesin-like protein KIF9 [K10397]
  KIF6 (103821592): LOW QUALITY PROTEIN: kinesin-like protein KIF6 [K10397]
  KIF11 (103813911): kinesin-like protein KIF11 [K10398]
  KIF12 (103820282): LOW QUALITY PROTEIN: kinesin-like protein KIF12 [K10399]
  KIF15 (103813175): kinesin-like protein KIF15 isoform X1 [K10400]
  KIF18A (103822086): kinesin-like protein KIF18A isoform X1 [K10401]
  KIF20B (103814183): kinesin-like protein KIF20B [K10402]
  103816196: kinesin-like protein KIF20A [K10402]
  KIF20A (103817375): kinesin-like protein KIF20A [K10402]
  KIF26B (103821821): kinesin-like protein KIF26B [K10404]
  KIF26A (103826395): kinesin-like protein KIF26A [K10404]
  KIFC1 (103825249): kinesin-like protein KIFC1 [K10405; EC 5.6.1.4]
  KIFC3 (103816720): kinesin-like protein KIFC3 isoform X4 [K10406]
  KLC4 (103821298): kinesin light chain 4 isoform X1 [K10407]
  KLC1 (103826402): kinesin light chain 1 isoform X1 [K10407]
  103815655: dynein heavy chain 5, axonemal-like [K10408]
  DNAH12 (103817154): dynein heavy chain 12, axonemal [K10408]
  DNAH3 (103817685): dynein heavy chain 3, axonemal [K10408]
  DNAH10 (103818330): dynein heavy chain 10, axonemal [K10408]
  DNAH17 (103819739): dynein heavy chain 17, axonemal [K10408]
  DNAH5 (103821497): dynein heavy chain 5, axonemal [K10408]
  DNAH8 (103821901): LOW QUALITY PROTEIN: dynein heavy chain 8, axonemal [K10408]
  103823924: LOW QUALITY PROTEIN: dynein heavy chain 9, axonemal [K10408]
  DNAH1 (103824292): dynein heavy chain 1, axonemal [K10408]
  DNAH9 (108963468): dynein heavy chain 9, axonemal [K10408]
  DNAI1 (108962796): dynein intermediate chain 1, axonemal [K10409]
  DNALI1 (108963167): axonemal dynein light intermediate polypeptide 1 [K10410]
  DNAL1 (103826635): dynein light chain 1, axonemal [K10411]
  DNAL4 (103813268): dynein light chain 4, axonemal [K10412]
  DYNC1H1 (103826875): cytoplasmic dynein 1 heavy chain 1 [K10413]
  DYNC2H1 (103812524): cytoplasmic dynein 2 heavy chain 1 [K10414]
  DYNC1I1 (103812831): cytoplasmic dynein 1 intermediate chain 1 [K10415]
  DYNC1I2 (103814431): cytoplasmic dynein 1 intermediate chain 2 isoform X1 [K10415]
  DYNC1LI1 (103813158): cytoplasmic dynein 1 light intermediate chain 1 [K10416]
  DYNC1LI2 (103821183): cytoplasmic dynein 1 light intermediate chain 2 [K10416]
  DYNC2LI1 (103817081): cytoplasmic dynein 2 light intermediate chain 1 isoform X1 [K10417]
  103818037: dynein light chain 1, cytoplasmic-like [K10418]
  103818038: dynein light chain 1, cytoplasmic [K10418]
  DYNLL2 (103820192): dynein light chain 2, cytoplasmic isoform X1 [K10418]
  DYNLRB1 (103818583): dynein light chain roadblock-type 1 [K10419]
  DYNLT3 (103815784): dynein light chain Tctex-type 3 [K10420]
  DYNLT1 (103820597): dynein light chain Tctex-type 1 [K10420]
  DCTN2 (103823872): dynactin subunit 2 [K10424]
  DCTN3 (108962795): dynactin subunit 3 [K10425]
  DCTN4 (103817312): dynactin subunit 4 isoform X1 [K10426]
  DCTN5 (103817562): dynactin subunit 5 isoform X1 [K10427]
  DCTN6 (103823454): dynactin subunit 6 [K10428]
  DNAI2 (103819955): dynein intermediate chain 2, axonemal [K11143]
  CENPE (103826263): centromere-associated protein E isoform X1 [K11498]
  TNNC2 (103818652): troponin C, skeletal muscle [K12042]
  TNNI2 (103826748): troponin I, fast skeletal muscle isoform X1 [K12043]
  TNNT2 (103822364): troponin T, cardiac muscle isoform X1 [K12045]
  TNNT3 (103826751): troponin T, fast skeletal muscle isoform X1 [K12046]
  ACTA2 (103813933): actin, aortic smooth muscle [K12313]
  ACTC1 (103826575): actin, alpha cardiac muscle 1 [K12314]
  103814679: unconventional myosin-X-like [K12559]
  MYO10 (103820704): unconventional myosin-X isoform X1 [K12559]
  MYL3 (103812673): myosin light chain 3 [K12749]
  MYL4 (103821661): myosin light chain 4 [K12750]
  MYL9 (103823660): myosin regulatory light polypeptide 9 [K12755]
  MYL10 (103820068): myosin regulatory light chain 10 [K12756]
  103826830: myosin regulatory light chain 2, smooth muscle minor isoform-like [K12757]
  103826849: myosin regulatory light chain 2, smooth muscle minor isoform isoform X1 [K12757]
  STARD9 (103826972): stAR-related lipid transfer protein 9 isoform X2 [K16491]
  HOOK3 (103821232): protein Hook homolog 3 isoform X1 [K16536]
  ACTR1A (103814142): alpha-centractin [K16575]
  ACTR10 (103826847): actin-related protein 10 [K16576]
  BICDL1 (103818259): BICD family-like cargo adapter 1 [K16756]
  KIF23 (103816261): kinesin-like protein KIF23 [K17387]
  MYO16 (103812410): unconventional myosin-XVI [K17481]
  103815434: LOW QUALITY PROTEIN: myosin-7-like [K17751]
  103815441: LOW QUALITY PROTEIN: myosin-6-like [K17751]
  103825210: LOW QUALITY PROTEIN: myosin-6-like [K17751]
  KIF13A (103819432): kinesin-like protein KIF13A isoform X1 [K17914]
  KIF13B (103821347): kinesin-like protein KIF13B isoform X1 [K17914]
  KIF14 (103814839): kinesin-like protein KIF14 [K17915]
  KIF16B (103819347): kinesin-like protein KIF16B isoform X1 [K17916]
  KIF25 (103818544): kinesin-like protein KIF25 isoform X2 [K18627]
  KIF7 (103816067): kinesin-like protein KIF7 [K18806]
  KIF3B (103818663): kinesin-like protein KIF3B [K20196]
  KIF3C (103824699): LOW QUALITY PROTEIN: kinesin-like protein KIF3C [K20197]
  KIF17 (103820963): LOW QUALITY PROTEIN: kinesin-like protein KIF17 [K20198]
  MYO7B (103815454): unconventional myosin-VIIb [K21868]
  KIF21A (103813506): kinesin-like protein KIF21A isoform X1 [K24185]
  KIF21B (103822433): kinesin-like protein KIF21B [K24185]
  KIF27 (103822969): kinesin-like protein KIF27 isoform X1 [K24186]
  MYH7B (103818783): LOW QUALITY PROTEIN: myosin-7B [K24220]
  MYH15 (103820727): myosin-15 [K24220]
  103823914: myosin heavy chain, skeletal muscle, adult-like [K24220]
  103823918: LOW QUALITY PROTEIN: myosin-1B-like [K24220]
  103823921: myosin heavy chain, skeletal muscle, adult isoform X3 [K24220]
  103823928: myosin-3-like [K24220]
  DNAI3 (103815157): WD repeat-containing protein 63 [K24722]
  DNAI4 (103815226): LOW QUALITY PROTEIN: WD repeat-containing protein 78 [K24723]
  KIFAP3 (103823402): kinesin-associated protein 3 [K25388]
  DYNLT2 (103818549): tctex1 domain-containing protein 3 [K25419]
  DYNLT4 (103814973): tctex1 domain-containing protein 4 [K25420]
  DYNLT5 (103815225): tctex1 domain-containing protein 1 [K25421]
  MYO19 (103820341): unconventional myosin-XIX isoform X1 [K25838]

This pathway is Motor proteins - Serinus canaria (common canary).
KEGG pathway scan04814
Class: Cellular Processes > Cell motility
